One subsystem of phaeogem Chrysoparadoxa australica, a genome-scale metabolic model of Chrysoparadoxa australica: 3 reactions and 32 genes.

- ethanol + hydrogen peroxide => 2 H2O + acetaldehyde in the cytosol. RXN66-1, encoded by C_australica_Contig_22_37_2.
- H2O + NAD+ + acetaldehyde => acetate + NADH + 2 H+ in the cytosol. Acetaldehyde:NAD+ oxidoreductase, encoded by (C_australica_Contig_213_13_1) or (C_australica_Contig_749_5_3) or (C_australica_Contig_266_17_1) or (C_australica_Contig_5921_1_1) or (C_australica_Contig_348_4_1) or (C_australica_Contig_3284_1_1) or (C_australica_Contig_553_6_2 and C_australica_Contig_6095_1_1) or (C_australica_Contig_1333_4_1) or (C_australica_Contig_12788_1_1 and C_australica_Contig_5921_1_1) or (C_australica_Contig_505_5_16) or (C_australica_Contig_754_1_1) or (C_australica_Contig_737_3_2) or (C_australica_Contig_8873_1_1 and C_australica_Contig_9872_1_1 and C_australica_Contig_10610_1_1) or (C_australica_Contig_18246_1_1) or (C_australica_Contig_17626_1_1) or (C_australica_Contig_3229_1_1).
- CoA + acetate + ATP <=> acetyl-CoA + diphosphate + AMP in the cytosol. Acetate:CoA ligase (AMP-forming), encoded by (C_australica_Contig_6_5_2) or (C_australica_Contig_815_2_2) or (C_australica_Contig_1348_1_5) or (C_australica_Contig_2337_3_1) or (C_australica_Contig_21416_1_1) or (C_australica_Contig_17010_1_1) or (C_australica_Contig_18457_1_1) or (C_australica_Contig_14732_1_1 and C_australica_Contig_8845_1_1 and C_australica_Contig_4787_2_1) or (C_australica_Contig_5035_2_1) or (C_australica_Contig_15309_1_1).

Subsystem: ethanol degradation IV